One subsystem of Path2Models BMID000000141145, a genome-scale metabolic model of Tetrahymena thermophila (strain SB210): 13 reactions and 6 genes.
The model assigns no subsystems; reactions are grouped by the KEGG pathway of their KEGG reaction, so a group may be only a fragment of its pathway. Arrows are two-way because the pipeline did not curate directions.

- (6R)-5,10-methylenetetrahydrofolate + dUMP <-> dTMP + dihydrofolate(2-) in the intracellular. 5,10-Methylenetetrahydrofolate:dUMP C-methyltransferase (EC 2.1.1.45), encoded by TTHERM_00312120.
- H(+) + NADH(2-) + dihydrofolate(2-) <-> (6S)-5,6,7,8-tetrahydrofolate + NAD(+) in the intracellular. 5,6,7,8-tetrahydrofolate:NAD+ oxidoreductase (EC 1.5.1.3), encoded by TTHERM_00312120.
- H(+) + NADH(2-) + folate <-> dihydrofolate(2-) + NAD(+) in the intracellular. dihydrofolate:NAD+ oxidoreductase (EC 1.5.1.3), encoded by TTHERM_00312120.
- H(+) + dihydrofolate(2-) + NADPH <-> NADP(+) + (6S)-5,6,7,8-tetrahydrofolate in the intracellular. 5,6,7,8-tetrahydrofolate:NADP+ oxidoreductase (EC 1.5.1.3), encoded by TTHERM_00312120.
- H(+) + NADPH + folate <-> dihydrofolate(2-) + NADP(+) in the intracellular. dihydrofolate:NADP+ oxidoreductase (EC 1.5.1.3), encoded by TTHERM_00312120.
- 2 H(+) + 2 NADPH + folate <-> 2 NADP(+) + (6S)-5,6,7,8-tetrahydrofolate in the intracellular. 5,6,7,8-tetrahydrofolate:NADP+ oxidoreductase (EC 1.5.1.3), encoded by TTHERM_00312120.
- (6R)-5,10-methylenetetrahydrofolate + H2O + glycine <-> L-serine + (6S)-5,6,7,8-tetrahydrofolate in the intracellular. 5,10-Methylenetetrahydrofolate:glycine hydroxymethyltransferase (EC 2.1.2.1), encoded by TTHERM_00193410 or TTHERM_00463450.
- (6S)-5,6,7,8-tetrahydrofolate + N-formylmethionyl-tRNA(fMet) <-> 10-formyltetrahydrofolate(2-) + Met-tRNA(Met) in the intracellular. 10-Formyltetrahydrofolate:L-methionyl-tRNA N-formyltransferase (EC 2.1.2.9), encoded by TTHERM_01035710.
- 2 H(+) + 2 NADH(2-) + folate <-> (6S)-5,6,7,8-tetrahydrofolate + 2 NAD(+) in the intracellular. 5,6,7,8-tetrahydrofolate:NAD+ oxidoreductase (EC 1.5.1.3), encoded by TTHERM_00312120.
- L-methionine zwitterion + (6S)-5,6,7,8-tetrahydrofolate <-> homocysteine zwitterion + 5-methyltetrahydrofolate(2-) in the intracellular. 5-Methyltetrahydrofolate:L-homocysteine S-methyltransferase (EC 2.1.1.13, 2.1.1.14), encoded by TTHERM_00637220.
- D-alanine zwitterion + (6R)-5,10-methylenetetrahydrofolate + H2O <-> 2-methylserine zwitterion + (6S)-5,6,7,8-tetrahydrofolate in the intracellular. 5,10-Methylenetetrahydrofolate:D-alanine 2-hydroxymethyltransferase (EC 2.1.2.7), encoded by TTHERM_00193410 or TTHERM_00463450.
- NH4(+) + dihydrolipoylprotein + (6R)-5,10-methylenetetrahydrofolate <-> (6S)-5,6,7,8-tetrahydrofolate + S(8)-aminomethyldihydrolipoylprotein in the intracellular. S-aminomethyldihydrolipoylprotein:(6S)-tetrahydrofolate aminomethyltransferase (ammonia-forming) (EC 2.1.2.10), encoded by TTHERM_00193410 or TTHERM_00463450.
- H(+) + ATP + 5-Formyltetrahydrofolate <-> H(+) + (6R)-5,10-methenyltetrahydrofolate + ADP + phosphate in the intracellular. 5-Formyltetrahydrofolate cyclo-ligase (ADP-forming) (EC 6.3.3.2), encoded by TTHERM_00149990.

Subsystem: One carbon pool by folate